A KEGG organism pathway
Organism: Stylophora pistillata (Smooth Cauliflower Coral) (Eukaryotes > Animals > other Eumetazoa > Cnidarians)
Genes are placed on KEGG's reference pathway by orthology. The organism may not use every step.

[Genes]
- 111341520: ATP-binding cassette sub-family A member 1-like [K05641]
- 111327852: ATP-binding cassette sub-family A member 2-like [K05642]
- 111340390: ATP-binding cassette sub-family A member 3-like [K05643]
- 111322990: ATP-binding cassette sub-family A member 5-like [K05648]
- 111322991: LOW QUALITY PROTEIN: ATP-binding cassette sub-family A member 5-like [K05648]
- 111337759: ATP-binding cassette sub-family B member 8, mitochondrial-like [K05655]
- 111321135: ATP-binding cassette sub-family B member 9-like [K05656]
- 111323185: ATP-binding cassette sub-family B member 10, mitochondrial-like [K05657]
- 111324144: multidrug resistance protein 1-like [K05658; EC 7.6.2.2]
- 111334900: multidrug resistance protein 1-like [K05658; EC 7.6.2.2]
- 111330832: multidrug resistance protein 1-like [K05658; EC 7.6.2.2]
- 111327427: ATP-binding cassette sub-family B member 6, mitochondrial-like [K05661]
- 111329228: ATP-binding cassette sub-family B member 7, mitochondrial-like [K05662]
- 111337972: multidrug resistance-associated protein 1-like [K05665; EC 7.6.2.3]
- 111341384: LOW QUALITY PROTEIN: multidrug resistance-associated protein 1-like [K05665; EC 7.6.2.3]
- 111319251: multidrug resistance-associated protein 4-like [K05673]
- 111325704: multidrug resistance-associated protein 4-like [K05673]
- 111325718: multidrug resistance-associated protein 4-like [K05673]
- 111325719: multidrug resistance-associated protein 4-like [K05673]
- 111338260: multidrug resistance-associated protein 4-like isoform X1 [K05673]
- 111338266: multidrug resistance-associated protein 4-like isoform X1 [K05673]
- 111343317: multidrug resistance-associated protein 4-like [K05673]
- 111325760: multidrug resistance-associated protein 4-like isoform X1 [K05673]
- 111337449: multidrug resistance-associated protein 4-like [K05673]
- 111343381: multidrug resistance-associated protein 4-like [K05673]
- 111322795: multidrug resistance-associated protein 4-like [K05673]
- 111322796: multidrug resistance-associated protein 4-like [K05673]
- 111337566: multidrug resistance-associated protein 4-like [K05673]
- 111322852: multidrug resistance-associated protein 4-like isoform X1 [K05673]
- 111321870: probable multidrug resistance-associated protein lethal(2)03659 [K05673]
- 111328229: multidrug resistance-associated protein 4-like [K05673]
- 111333512: multidrug resistance-associated protein 4-like [K05673]
- 111333517: multidrug resistance-associated protein 4-like [K05673]
- 111333522: multidrug resistance-associated protein 4-like [K05673]
- 111333530: multidrug resistance-associated protein 4-like [K05673]
- 111341645: multidrug resistance-associated protein 4-like [K05673]
- 111343661: multidrug resistance-associated protein 4-like [K05673]
- 111334636: multidrug resistance-associated protein 4-like isoform X1 [K05673]
- 111344911: multidrug resistance-associated protein 4-like [K05673]
- 111331593: multidrug resistance-associated protein 4-like [K05673]
- 111331601: multidrug resistance-associated protein 4-like isoform X1 [K05673]
- 111322196: multidrug resistance-associated protein 4-like [K05673]
- 111336100: multidrug resistance-associated protein 4-like [K05673]
- 111336101: multidrug resistance-associated protein 4-like [K05673]
- 111338990: multidrug resistance-associated protein 4-like [K05673]
- 111338992: multidrug resistance-associated protein 4-like [K05673]
- 111334027: multidrug resistance-associated protein 4-like [K05673]
- 111335144: multidrug resistance-associated protein 4-like [K05673]
- 111335146: multidrug resistance-associated protein 4-like [K05673]
- 111335150: multidrug resistance-associated protein 4-like [K05673]
- 111335154: multidrug resistance-associated protein 4-like [K05673]
- 111342171: multidrug resistance-associated protein 7-like [K05674]
- 111324423: ATP-binding cassette sub-family D member 2-like [K05676; EC 7.6.2.4]
- 111336360: ATP-binding cassette sub-family D member 3-like [K05677; EC 7.6.2.4]
- 111327322: ATP-binding cassette sub-family D member 4-like [K05678; EC 7.6.2.8]
- 111330711: ATP-binding cassette sub-family G member 4-like [K05680]
- 111335734: ABC transporter G family member 9-like [K05681]
- 111335736: ABC transporter G family member 9-like [K05681]

Name of this pathway: ABC transporters - Stylophora pistillata (Smooth Cauliflower Coral)
KEGG pathway spis02010
Class: Environmental Information Processing > Membrane transport
